Organism: Rattus norvegicus (translated from human by orthology)

Regulation collected from pathway and interaction resources:
1. Creb1 (Cyclic AMP-responsive element-binding protein 1) activates [this gene product] [SPIKE; PMID 20864035]
2. Plk4 (Serine/threonine-protein kinase PLK4) acts on [this gene product] [HPRD, PhosphoPoint, SPIKE; PMID 16189514]
3. Binding partners, no direction known: A0A8I6G403 [HPRD, SPIKE; PMID 16189514]; A0A8I6GLQ3 [HINT, HuRI, IntAct; PMID 25910212, 32296183]; A6ISB1 [HPRD, HuRI, IntAct; PMID 16189514, 25416956]; A6J406 [HuRI, IntAct; PMID 30886144, 32296183]; A6JFL8 [HuRI, IntAct; PMID 30886144, 32296183]; A6JIJ3 [HuRI, InnateDB; PMID 25416956]; A6JT23 [HuRI, IntAct; PMID 25416956, 31515488]; A6KJ08 [HuRI, IntAct; PMID 31515488, 32296183]; A6KQN2 [HuRI, IntAct; PMID 31515488, 32296183]; Aqp1 [HuRI, InnateDB; PMID 25416956]; Ccdc116 [HuRI, IntAct; PMID 21516116, 25416956]; Ccdc6 [HINT, HuRI, IntAct; PMID 33961781, 32296183]; Cdc73 [HINT, HuRI, IntAct; PMID 25910212, 32296183]; Cdkl3 [HuRI, IntAct; PMID 31515488, 32296183]; Cep95 [HuRI, IntAct; PMID 31515488, 32296183]; Fam110a [HuRI, IntAct; PMID 30886144, 32296183]; Fam161a [HuRI, IntAct; PMID 27107012, 32296183]; Fbxo34 [HuRI, IntAct; PMID 31515488, 32296183]; Gem [HuRI, IntAct; PMID 30886144, 32296183]; Kat5 [HuRI, IntAct; PMID 31515488, 32296183]; Kifc3 [HuRI, IntAct; PMID 30886144, 32296183]; Lmo4 [HuRI, IntAct; PMID 30886144, 32296183]; Lnx1 [HuRI, IntAct; PMID 25416956, 29892012]; Mapre1 [HINT, IntAct; PMID 19543227, 23001180, 23595990]; Mrpl11 [HuRI, IntAct; PMID 27107012, 32296183]; Ntaq1 [HuRI, IntAct; PMID 27107012, 32296183]; Pkp2 [HINT, HuRI, IntAct; PMID 25910212, 25416956, 31515488, 32296183]; Prkaa2 [HuRI, IntAct; PMID 30886144, 32296183]; Psma1 [HuRI, IntAct, SPIKE; PMID 19060904, 21516116, 25416956]; Rcor3 [HuRI, IntAct; PMID 30886144, 32296183]
4. Binding partners, no direction known: Ribc2 [HPRD, SPIKE; PMID 16189514]; Sh3rf2 [HuRI, IntAct; PMID 31515488, 32296183]; Taf13 [HuRI, IntAct; PMID 31515488, 32296183]; Tbc1d22b [HuRI, IntAct; PMID 30886144, 32296183]; Tead4 [HINT, HuRI, IntAct; PMID 26871637, 32296183]; Thap7 [HuRI, IntAct; PMID 31515488, 32296183]; Tle5 [HuRI, InnateDB, IntAct; PMID 25416956, 27107012, 32296183]; Tmod4 [HuRI, IntAct; PMID 27107012, 32296183]; Tsga10ip [HuRI, IntAct; PMID 25416956, 31515488, 32296183]; Ttc23 [HuRI, IntAct; PMID 30886144, 32296183]; Zfp655 [HPRD, SPIKE; PMID 16189514]

Target: A0A0G2K4U7
Identifier: A0A0G2K4U7